AMP biosynthesis via de novo pathway in Eubacterium ruminantium

Class: Purine metabolism. Proteins placed by automatic annotation (unreviewed entries).

Sub-pathway: AMP from IMP
Step 1 of 2: adenylosuccinate synthase (EC 6.3.4.4). Genes: purA (SAMN02745110_02305, A0A1T4Q8C6)
  IMP + L-aspartate + GTP = N(6)-(1,2-dicarboxyethyl)-AMP + GDP + phosphate + 2 H(+) [RHEA:15753]
Step 2 of 2: adenylosuccinate lyase (EC 4.3.2.2). Genes: SAMN02745110_02295 (A0A1T4Q7V8)
  (2S)-2-[5-amino-1-(5-phospho-beta-D-ribosyl)imidazole-4-carboxamido]succinate = 5-amino-1-(5-phospho-beta-D-ribosyl)imidazole-4-carboxamide + fumarate [RHEA:23920]
  N(6)-(1,2-dicarboxyethyl)-AMP = fumarate + AMP [RHEA:16853]
